Pentose and glucuronate interconversion in Microbacterium hatanonis

Class: Carbohydrate metabolism. Proteins placed by automatic annotation (unreviewed entries).

Member: glucuronate isomerase (EC 5.3.1.12). Genes: uxaC (FVP77_12220, A0A5C8HXH9)
  D-glucuronate = D-fructuronate [RHEA:13049]
